Protein export - Sphingobacterium multivorum
KEGG pathway smui03060
Organism: Sphingobacterium multivorum (Prokaryotes > Bacteria > Bacteroidota > Sphingobacterium)
Derived from the reference map by orthology, which does not show that the pathway is active here.
Class: Genetic Information Processing > Folding, sorting and degradation

The protein export is the active transport of proteins from the cytoplasm to the exterior of the cell, or to the periplasmic compartment in Gram-negative bacteria. The sec dependent pathway is the general protein export system that transports newly synthesized proteins into or across the cell membrane. The translocation channel is formed from a conserved trimeric membrane protein complex, called the Sec61/SecY complex. The twin-arginine translocation (Tat) pathway is another protein transport system that transports folded proteins in bacteria, archaea, and chloroplasts. Many Tat systems comprise three functionally different membrane proteins, TatA, TatB, and TatC, but TatA and TatE seem to have overlapping functions, with TatA having by far the more important role.

Genes:
  secY (I6J00_19555): preprotein translocase subunit SecY [K03076]
  secE (I6J00_21445): preprotein translocase subunit SecE [K03073]
  secG (I6J00_19120): preprotein translocase subunit SecG [K03075]
  secDF (I6J00_11740): protein translocase subunit SecDF [K12257]
  yajC (I6J00_07365): preprotein translocase subunit YajC [K03210]
  yidC (I6J00_12895): membrane protein insertase YidC [K03217]
  secA (I6J00_17030): preprotein translocase subunit SecA [K03070; EC 7.4.2.8]
  ffh (I6J00_21130): signal recognition particle protein [K03106; EC 3.6.5.4]
  ftsY (I6J00_17145): signal recognition particle-docking protein FtsY [K03110]
  tatA (I6J00_13020): twin-arginine translocase TatA/TatE family subunit [K03116]
  I6J00_22115: twin-arginine translocase TatA/TatE family subunit [K03116]
  tatC (I6J00_21220): twin-arginine translocase subunit TatC [K03118]
  lepB (I6J00_14880): signal peptidase I [K03100; EC 3.4.21.89]
  lepB (I6J00_18265): signal peptidase I [K03100; EC 3.4.21.89]
  I6J00_21095: lipoprotein signal peptidase [K03101; EC 3.4.23.36]
